# Amino acid metabolism > shikimate group amino acid biosynthesis > tryptophan > tryptophan synthase heterodimer > subunit alpha

Organism: Zea mays
Source: MapMan bin assignment (MapMan store resource 537)

Genes assigned to this bin (9):
- LOC103652427 (tryptophan synthase alpha chain)
- LOC541855 (indole-3-glycerol phosphate lyase 1)
- LOC542117 (benzoxazinless 1)
- LOC103644181 (tryptophan synthase alpha chain, chloroplastic)
- LOC100170238 (tryptophan synthase alpha)
- LOC100273163 (uncharacterized LOC100273163)
- LOC103644182 (indole-3-glycerol phosphate lyase, chloroplastic-like)
- LOC103640902 (uncharacterized LOC103640902)
- Zm00001d028678

Identifier: 4.5.3.5.1
Parent bin: Amino acid metabolism > shikimate group amino acid biosynthesis > tryptophan > tryptophan synthase heterodimer
